Glycerolipid metabolism in Calonectris borealis

Class: Lipid metabolism. Proteins placed by automatic annotation (unreviewed entries).

Member: diacylglycerol kinase (ATP) (EC 2.7.1.107). Genes: Dgke (CALBOR_R10443, A0A7L3XRL3)
  a 1,2-diacyl-sn-glycerol + ATP = a 1,2-diacyl-sn-glycero-3-phosphate + ADP + H(+) [RHEA:10272]
  1,2-di-(9Z-octadecenoyl)-sn-glycerol + ATP = 1,2-di-(9Z-octadecenoyl)-sn-glycero-3-phosphate + ADP + H(+) [RHEA:40327]
  1-octadecanoyl-2-(9Z,12Z)-octadecadienoyl-sn-glycerol + ATP = 1-octadecanoyl-2-(9Z,12Z-octadecadienoyl)-sn-glycero-3-phosphate + ADP + H(+) [RHEA:40339]
  1-eicosanoyl-2-(5Z,8Z,11Z,14Z)-eicosatetraenoyl-sn-glycerol + ATP = 1-eicosanoyl-2-(5Z,8Z,11Z,14Z)-eicosatetraenoyl-sn-glycero-3-phosphate + ADP + H(+) [RHEA:40331]
  1,2-di-(5Z,8Z,11Z,14Z)-eicosatetraenoyl-sn-glycerol + ATP = 1,2-di-(5Z,8Z,11Z,14Z)-eicosatetraenoyl-sn-glycero-3-phosphate + ADP + H(+) [RHEA:40351]
  1-hexadecanoyl-2-(5Z,8Z,11Z,14Z-eicosatetraenoyl)-sn-glycerol + ATP = 1-hexadecanoyl-2-(5Z,8Z,11Z,14Z-eicosatetraenoyl)-sn-glycero-3-phosphate + ADP + H(+) [RHEA:40335]
  1,2-di-(9Z,12Z-octadecadienoyl)-sn-glycerol + ATP = 1,2-di-(9Z,12Z-octadecadienoyl)-sn-glycero-3-phosphate + ADP + H(+) [RHEA:40355]
Member: diacylglycerol kinase (ATP) (EC 2.7.1.107). Genes: Dgkd_0 (CALBOR_R03076, A0A7L3XJW5), Dgkq (CALBOR_R05588, A0A7L3XWU7), Dgkd_1 (CALBOR_R03643, A0A7L3XZA5)
  1,2-di-(9Z-octadecenoyl)-sn-glycerol + ATP = 1,2-di-(9Z-octadecenoyl)-sn-glycero-3-phosphate + ADP + H(+) [RHEA:40327]
  a 1,2-diacyl-sn-glycerol + ATP = a 1,2-diacyl-sn-glycero-3-phosphate + ADP + H(+) [RHEA:10272]
Member: diacylglycerol kinase (ATP) (EC 2.7.1.107); alkylglycerol kinase (EC 2.7.1.93). Genes: Dgka_1 (CALBOR_R14641, A0A7L3Y2L9)
  1,2-di-(9Z-octadecenoyl)-sn-glycerol + ATP = 1,2-di-(9Z-octadecenoyl)-sn-glycero-3-phosphate + ADP + H(+) [RHEA:40327]
  a 1,2-diacyl-sn-glycerol + ATP = a 1,2-diacyl-sn-glycero-3-phosphate + ADP + H(+) [RHEA:10272]
  a 1-O-alkyl-sn-glycerol + ATP = a 1-O-alkyl-sn-glycero-3-phosphate + ADP + H(+) [RHEA:16937]
  1-O-alkyl-2-acyl-sn-glycerol + ATP = 1-O-alkyl-2-acyl-sn-glycero-3-phosphate + ADP + H(+) [RHEA:44072]
  1-O-hexadecyl-2-acetyl-sn-glycerol + ATP = 1-O-hexadecyl-2-acetyl-sn-glycero-3-phosphate + ADP + H(+) [RHEA:41676]
  1-O-hexadecyl-sn-glycerol + ATP = 1-O-hexadecyl-sn-glycero-3-phosphate + ADP + H(+) [RHEA:41672]
  1-O-hexadecyl-2-(9Z-octadecenoyl)-sn-glycerol + ATP = 1-O-hexadecyl-2-(9Z-octadecenoyl)-sn-glycero-3-phosphate + ADP + H(+) [RHEA:40407]
  1-O-hexadecyl-2-(5Z,8Z,11Z,14Z-eicosatetraenoyl)-sn-glycerol + ATP = 1-O-hexadecyl-2-(5Z,8Z,11Z,14Z-eicosatetraenoyl)-sn-glycero-3-phosphate + ADP + H(+) [RHEA:40403]
  1-hexadecanoyl-2-(9Z-octadecenoyl)-sn-glycerol + ATP = 1-hexadecanoyl-2-(9Z-octadecenoyl)-sn-glycero-3-phosphate + ADP + H(+) [RHEA:43416]
  1,2-dihexadecanoyl-sn-glycerol + ATP = 1,2-dihexadecanoyl-sn-glycero-3-phosphate + ADP + H(+) [RHEA:63324]
  2-(9Z-octadecenoyl)-glycerol + ATP = 2-(9Z-octadecenoyl)-sn-glycero-3-phosphate + ADP + H(+) [RHEA:63328]
Member: diacylglycerol kinase (ATP) (EC 2.7.1.107); acylglycerol kinase (EC 2.7.1.94); ceramide kinase (EC 2.7.1.138). Genes: Agk (CALBOR_R02134, A0A7L3XEU7)
  1,2-di-(9Z-octadecenoyl)-sn-glycerol + ATP = 1,2-di-(9Z-octadecenoyl)-sn-glycero-3-phosphate + ADP + H(+) [RHEA:40327]
  a 1,2-diacyl-sn-glycerol + ATP = a 1,2-diacyl-sn-glycero-3-phosphate + ADP + H(+) [RHEA:10272]
  a monoacylglycerol + ATP = a monoacyl-sn-glycero-3-phosphate + ADP + H(+) [RHEA:19293]
  1-hexadecanoyl-sn-glycerol + ATP = 1-hexadecanoyl-sn-glycero-3-phosphate + ADP + H(+) [RHEA:43308]
  N-(hexanoyl)sphing-4-enine + ATP = N-hexanoylsphing-4-enine 1-phosphate + ADP + H(+) [RHEA:43312]
  2-(5Z,8Z,11Z,14Z-eicosatetraenoyl)-glycerol + ATP = 2-(5Z,8Z,11Z,14Z-eicosatetraenoyl)-sn-glycero-3-phosphate + ADP + H(+) [RHEA:43316]
  a 2-acylglycerol + ATP = a 2-acyl-sn-glycerol 3-phosphate + ADP + H(+) [RHEA:39847]
  a 1-acyl-sn-glycerol + ATP = a 1-acyl-sn-glycero-3-phosphate + ADP + H(+) [RHEA:33747]
  1-(5Z,8Z,11Z,14Z-eicosatetraenoyl)-sn-glycerol + ATP = 1-(5Z,8Z,11Z,14Z-eicosatetraenoyl)-sn-glycero-3-phosphate + ADP + H(+) [RHEA:43328]
  1-(9Z-octadecenoyl)-sn-glycerol + ATP = 1-(9Z-octadecenoyl)-sn-glycero-3-phosphate + ADP + H(+) [RHEA:41079]
  an N-acylsphing-4-enine + ATP = an N-acylsphing-4-enine 1-phosphate + ADP + H(+) [RHEA:17929]
Member: diacylglycerol kinase (ATP) (EC 2.7.1.107). Genes: Dgki (CALBOR_R01171, A0A7L3Y5W0)
  1,2-di-(9Z-octadecenoyl)-sn-glycerol + ATP = 1,2-di-(9Z-octadecenoyl)-sn-glycero-3-phosphate + ADP + H(+) [RHEA:40327]
  a 1,2-diacyl-sn-glycerol + ATP = a 1,2-diacyl-sn-glycero-3-phosphate + ADP + H(+) [RHEA:10272]
  1-octadecanoyl-2-(5Z,8Z,11Z,14Z-eicosatetraenoyl)-sn-glycerol + ATP = 1-octadecanoyl-2-(5Z,8Z,11Z,14Z-eicosatetraenoyl)-sn-glycero-3-phosphate + ADP + H(+) [RHEA:40323]
Member: diacylglycerol kinase (ATP) (EC 2.7.1.107). Genes: Dgkb_1 (CALBOR_R02093, A0A7L3XRU3)
  1,2-di-(9Z-octadecenoyl)-sn-glycerol + ATP = 1,2-di-(9Z-octadecenoyl)-sn-glycero-3-phosphate + ADP + H(+) [RHEA:40327]
  a 1,2-diacyl-sn-glycerol + ATP = a 1,2-diacyl-sn-glycero-3-phosphate + ADP + H(+) [RHEA:10272]
  1-octadecanoyl-2-(5Z,8Z,11Z,14Z-eicosatetraenoyl)-sn-glycerol + ATP = 1-octadecanoyl-2-(5Z,8Z,11Z,14Z-eicosatetraenoyl)-sn-glycero-3-phosphate + ADP + H(+) [RHEA:40323]
  1,2-didecanoyl-sn-glycerol + ATP = 1,2-didecanoyl-sn-glycero-3-phosphate + ADP + H(+) [RHEA:43428]
Member: diacylglycerol kinase (ATP) (EC 2.7.1.107); alkylglycerol kinase (EC 2.7.1.93). Genes: Dgkz (CALBOR_R07777, A0A7L3XNI0)
  1,2-di-(9Z-octadecenoyl)-sn-glycerol + ATP = 1,2-di-(9Z-octadecenoyl)-sn-glycero-3-phosphate + ADP + H(+) [RHEA:40327]
  a 1,2-diacyl-sn-glycerol + ATP = a 1,2-diacyl-sn-glycero-3-phosphate + ADP + H(+) [RHEA:10272]
  1-octadecanoyl-2-(5Z,8Z,11Z,14Z-eicosatetraenoyl)-sn-glycerol + ATP = 1-octadecanoyl-2-(5Z,8Z,11Z,14Z-eicosatetraenoyl)-sn-glycero-3-phosphate + ADP + H(+) [RHEA:40323]
  1,2-didecanoyl-sn-glycerol + ATP = 1,2-didecanoyl-sn-glycero-3-phosphate + ADP + H(+) [RHEA:43428]
  1-O-hexadecyl-sn-glycerol + ATP = 1-O-hexadecyl-sn-glycero-3-phosphate + ADP + H(+) [RHEA:41672]
  1-O-hexadecyl-2-acetyl-sn-glycerol + ATP = 1-O-hexadecyl-2-acetyl-sn-glycero-3-phosphate + ADP + H(+) [RHEA:41676]
  a 1-O-alkyl-sn-glycerol + ATP = a 1-O-alkyl-sn-glycero-3-phosphate + ADP + H(+) [RHEA:16937]
  1-O-alkyl-2-acyl-sn-glycerol + ATP = 1-O-alkyl-2-acyl-sn-glycero-3-phosphate + ADP + H(+) [RHEA:44072]
  1-O-hexadecyl-2-(9Z-octadecenoyl)-sn-glycerol + ATP = 1-O-hexadecyl-2-(9Z-octadecenoyl)-sn-glycero-3-phosphate + ADP + H(+) [RHEA:40407]
  1-O-hexadecyl-2-(5Z,8Z,11Z,14Z-eicosatetraenoyl)-sn-glycerol + ATP = 1-O-hexadecyl-2-(5Z,8Z,11Z,14Z-eicosatetraenoyl)-sn-glycero-3-phosphate + ADP + H(+) [RHEA:40403]
  1-hexadecanoyl-2-(9Z-octadecenoyl)-sn-glycerol + ATP = 1-hexadecanoyl-2-(9Z-octadecenoyl)-sn-glycero-3-phosphate + ADP + H(+) [RHEA:43416]
  1,2-di-(5Z,8Z,11Z,14Z)-eicosatetraenoyl-sn-glycerol + ATP = 1,2-di-(5Z,8Z,11Z,14Z)-eicosatetraenoyl-sn-glycero-3-phosphate + ADP + H(+) [RHEA:40351]
  1-eicosanoyl-2-(5Z,8Z,11Z,14Z)-eicosatetraenoyl-sn-glycerol + ATP = 1-eicosanoyl-2-(5Z,8Z,11Z,14Z)-eicosatetraenoyl-sn-glycero-3-phosphate + ADP + H(+) [RHEA:40331]
  1-hexadecanoyl-2-(5Z,8Z,11Z,14Z-eicosatetraenoyl)-sn-glycerol + ATP = 1-hexadecanoyl-2-(5Z,8Z,11Z,14Z-eicosatetraenoyl)-sn-glycero-3-phosphate + ADP + H(+) [RHEA:40335]
  1,2-ditetradecanoyl-sn-glycerol + ATP = 1,2-ditetradecanoyl-sn-glycero-3-phosphate + ADP + H(+) [RHEA:43444]
  1-octadecanoyl-2-(9Z-octadecenoyl)-sn-glycerol + ATP = 1-octadecanoyl-2-(9Z-octadecenoyl)-sn-glycero-3-phosphate + ADP + H(+) [RHEA:43424]
  1-octadecanoyl-2-(4Z,7Z,10Z,13Z,16Z,19Z-docosahexaenoyl)-sn-glycerol + ATP = 1-octadecanoyl-2-(4Z,7Z,10Z,13Z,16Z,19Z-docosahexaenoyl)-sn-glycero-3-phosphate + ADP + H(+) [RHEA:40359]
  1-(9Z-octadecenoyl)-2-hexadecanoyl-sn-glycerol + ATP = 1-(9Z)-octadecenoyl-2-hexadecanoyl-sn-glycero-3-phosphate + ADP + H(+) [RHEA:43420]
